glucose and glucose-1-phosphate degradation

Organism: Citrus sinensis
Source: SweetorangeCyc enzyme list, placed on PMN pathways by enzyme name (computationally predicted pathway/genome database)

Reactions in order:
1. H2O + α-D-glucopyranose 1-phosphate => phosphate + D-glucopyranose (EC 3.1.3.10; GLUCOSE-1-PHOSPHAT-RXN; location: periplasm (sensu Gram-negative Bacteria), cytosol)
   no enzyme is linked to this step in the database
2. a ubiquinone [inner membrane (sensu Gram-negative Bacteria)] + D-glucopyranose [out] => a ubiquinol [inner membrane (sensu Gram-negative Bacteria)] + D-glucono-1,5-lactone [out] (EC 1.1.5.2; RXN0-6373; location: inner membrane (sensu Gram-negative Bacteria))
   enzyme: glucose dehydrogenase, encoded by ORANGE1.1G005419M.G, ORANGE1.1G005466M.G
3. D-glucono-1,5-lactone + H2O => H+ + D-gluconate (EC 3.1.1.17; GLUCONOLACT-RXN; spontaneous)
4. D-glucopyranose + ATP => D-glucopyranose 6-phosphate + ADP + H+ (EC 2.7.1.1, 2.7.1.2; GLUCOKIN-RXN)
   enzyme: hexokinase, encoded by ORANGE1.1G038487M.G, ORANGE1.1G011283M.G, ORANGE1.1G024706M.G, ORANGE1.1G010456M.G, ORANGE1.1G010895M.G, ORANGE1.1G011505M.G
   follows step 1
5. α-D-glucopyranose 1-phosphate <=> D-glucopyranose 6-phosphate (EC 5.4.2.2; PHOSPHOGLUCMUT-RXN)
   enzyme: phosphoglucomutase, encoded by ORANGE1.1G027629M.G, ORANGE1.1G006678M.G, ORANGE1.1G021442M.G, ORANGE1.1G023423M.G, ORANGE1.1G046205M.G, ORANGE1.1G012505M.G

Genes (14): ORANGE1.1G005419M.G, ORANGE1.1G005466M.G, ORANGE1.1G038487M.G, ORANGE1.1G011283M.G, ORANGE1.1G024706M.G, ORANGE1.1G010456M.G, ORANGE1.1G010895M.G, ORANGE1.1G011505M.G, ORANGE1.1G027629M.G, ORANGE1.1G006678M.G, ORANGE1.1G021442M.G, ORANGE1.1G023423M.G, ORANGE1.1G046205M.G, ORANGE1.1G012505M.G

Identifier: GLUCOSE1PMETAB-PWY
Pathway class: Sugar Degradation
Linked pathways: α-D-glucopyranose 1-phosphate -> glycogen degradation I -> D-galactose degradation I (Leloir pathway)
Evidence in the reference record: experimental

Summary (from the reference record of this pathway):
General Background

It is well known that Escherichia coli can use glucose as a sole source of carbon and energy. The D isomer of glucose is widely found in nature and the β-D-glucopyranose anomer is predominant in aqueous solution [Franks87]. Exogenous β-D-glucopyranose enters the cell through outer membrane porins and is then actively transported into the cell via the inner membrane phosphotransferase system (PTS) which transforms it into β-D-glucose 6-phosphate as it crosses the cell membrane. β-D-glucose 6-phosphate is also produced biosynthetically during gluconeogenesis. β-D-glucose 6-phosphate is one of the basic precursor metabolites for biosynthetic pathways. It is also a substrate for the central degradative pathways glycolysis and the pentose phosphate cycle.

Escherichia coli can also grow on exogenously supplied glucose-1-phosphate (minimal medium containing glucose 1-phosphate) as sole carbon source [PMID 1648777]. Endogenous α-D-glucopyranose 1-phosphate is an intermediate in the metabolism of glycogen and D-galactose. It is a building block for the sugar nucleotide UDP-α-D-glucose, which is used in some biosynthetic pathways. Reviewed by Mayer, C. and W. Boos in [ECOSAL] (see below).

About This Pathway

The dashed line connecting D-glucose with β-D-glucopyranose is meant to show that the pathway is possible, but incompletely defined. The anomeric form (α or β) of the D-glucose product of EC 3.1.3.10 is not specified by the EC and it was not found in the literature for the indicated phosphatases. However, if α-D-glucopyranose is produced, it may either spontaneously convert to β-D-glucopyranose, or Escherichia coli aldose-1-epimerase (mutarotase, EC 5.1.3.3) could convert it to β-D-glucopyranose [PMID 7966338] and in [PMID 4711601].

Substrates β-D-glucopyranose and α-D-glucopyranose 1-phosphate may be derived from exogenous sources, or endogenously produced, as indicated by the input pathway links. In general, the ability to utilize sugars and their modes of utilization are strain-dependent in Escherichia coli.

Exogenous β-D-glucopyranose uptake via the PTS curbs the utilization of other exogenous sugars, which is known as the glucose effect. This effect is lost if β-D-glucopyranose becomes limiting. Under these conditions β-D-glucopyranose can also enter the cell without phosphorylation, via outer membrane porins and the Mgl ABC transporter (not shown).

Endogenous β-D-glucopyranose can be produced by pathways for the degradation of glucose-containing disaccharides such as maltose (see pathway glycogen degradation I) α,α-trehalose, α-lactose and melibiose, as shown in the pathway links. In contrast to exogenous β-D-glucopyranose which is phosphorylated by the PTS, endogenous β-D-glucopyranose is phosphorylated by glucokinase before entering central metabolism, as shown in the pathway links (in [PMID 9023215]). More recently, a role for glucokinase and glucose in a complex regulatory mechanism for maltose utilization involving Glk, MalT, Mlc and PtsG has been proposed [PMID 19028900].

It is possible that high levels of β-D-glucopyranose could accumulate inside the cell under certain conditions. It has been shown that the maltose acetyltransferase product of gene maa efficiently acetylates both maltose and β-D-glucopyranose (not shown). Evidence suggests that acetylation could be a detoxification mechanism in which acetylated β-D-glucopyranose diffuses from the cell [PMID 7012137, 1856235].

There is evidence that β-D-glucopyranose can be oxidized to D-glucono-1,5-lactone (glucono-δ-lactone) by inner membrane glucose dehydrogenase. However, the fate of the D-glucono-1,5-lactone remains unclear. It has been reported that membrane vesicles from glucose-grown Escherichia coli oxidized glucose to gluconate in the presence of pyrroloquinoline quinone, a cofactor for glucose dehydrogenase [PMID 3926746]. A gluconolactonase (EC 3.1.1.17) has been partially characterized in Escherichia coli, but its D-gluconate product was not specifically identified [PMID 4625870] and no gene encoding this enzyme has been identified. D-gluconate can be degraded by a glucose utilization pathway that was described early [PMID 14882337], as shown in the pathway link. In addition, more recent work suggested possible excretion of D-gluconate although this compound was not specifically identified [PMID 20215780].

α-D-glucopyranose 1-phosphate is reversibly converted by phosphoglucomutase to α-D-glucose 6-phosphate. α-D-glucopyranose 1-phosphate is used in glycogen biosynthesis (see glycogen biosynthesis I (from ADP-D-Glucose)) and is produced during glycogen degradation (see glycogen degradation I). α-D-glucose 6-phosphate may spontaneously convert to β-D-glucose 6-phosphate in the physiological pH range [PMID 14275652]. In addition, a glucose-6-phosphate 1-epimerase had been identified in Escherichia coli ATCC 9637 that could catalyze this production of β-D-glucose 6-phosphate.

Several phosphatases may catalyze the production of D-glucose (anomeric form unspecified) from α-D-glucopyranose 1-phosphate. The product of gene agp is a periplasmic enzyme that scavenges glucose and allows Escherichia coli to grow with glucose-1-phosphate as sole carbon source [PMID 1648777] and in [PMID 12782623].

Reviewed in Mayer, C. and W. Boos (2005) "Hexose/Pentose and Hexitol/Pentitol Metabolism." EcoSal module 3.4.1 [ECOSAL].
